DUMP biosynthesis in Xanthomarina maritima

Class: Pyrimidine metabolism. Proteins placed by automatic annotation (unreviewed entries).

Sub-pathway: dUMP from dCTP (dUTP route)
Step 2 of 2: dUTP diphosphatase (EC 3.6.1.23). Genes: dut (FVF61_12995, A0A5D0G0L8)
  dUTP + H2O = dUMP + diphosphate + H(+) [RHEA:10248]
